MapMan bin: Redox homeostasis > glutathione-based redox regulation > glutathione biosynthesis > glutathione synthetase (GS)
Species: Durio zibethinus
Database: MapMan bin assignment (PLAZA 5.0)
Identifier: 10.3.1.2
Parent bin: Redox homeostasis > glutathione-based redox regulation > glutathione biosynthesis

Genes assigned to this bin (1):
- Duzib147G0043
